A KEGG organism pathway
Organism: Streptomyces californicus (Prokaryotes > Bacteria > Actinomycetota > Streptomyces)
Projected from a reference pathway through KEGG orthologs, so not all of it need apply to this organism.
Only part of this genome's gene assignments is listed here.

## Reactions
di-trans,poly-cis-Undecaprenyl diphosphate => di-trans,poly-cis-Undecaprenyl phosphate. di-trans,poly-cis-Undecaprenyl diphosphate + H2O <=> di-trans,poly-cis-Undecaprenyl phosphate + Orthophosphate (R05627, EC 3.6.1.27). Catalysed by undecaprenyl-diphosphatase: I6J39_03520; undecaprenyl-diphosphatase: I6J39_18615.
UDP-N-acetyl-D-glucosamine + di-trans,poly-cis-Undecaprenyl phosphate => N-Acetyl-alpha-D-glucosaminyl-diphospho-ditrans,octacis-undecaprenol. UDP-N-acetyl-D-glucosamine + di-trans,poly-cis-Undecaprenyl phosphate <=> N-Acetyl-alpha-D-glucosaminyl-diphospho-ditrans,octacis-undecaprenol + UMP (R12859, EC 2.7.8.33). Catalysed by UDP-GlcNAc:undecaprenyl-phosphate/decaprenyl-phosphate GlcNAc-1-phosphate transferase: I6J39_24875.
CDP-glycerol + 4-O-[(2R)-1-Glycerophospho]-N-acetyl-beta-D-mannosaminyl-(1->4)-N-acetyl-alpha-D-glucosaminyl-diphospho-ditrans,octacis-undecaprenol => PolyGroP-WTA. n CDP-glycerol + 4-O-[(2R)-1-Glycerophospho]-N-acetyl-beta-D-mannosaminyl-(1->4)-N-acetyl-alpha-D-glucosaminyl-diphospho-ditrans,octacis-undecaprenol <=> n CMP + PolyGroP-WTA (R12861, EC 2.7.8.12). Catalysed by CDP-glycerol glycerophosphotransferase: I6J39_12255, I6J39_12260, I6J39_12280.
(GlcNAc)1 (Gro)2 (ManNAc)1 (Rib-ol)1 (*)1 (P)3 (PP-Und)1 + UDP-N-acetyl-D-glucosamine => beta-O-GlcNAcylated WTA. n UDP-N-acetyl-D-glucosamine + G13173 <=> n UDP + beta-O-GlcNAcylated WTA (R12872, EC 2.4.1.355). Catalysed by poly(ribitol-phosphate) beta-N-acetylglucosaminyltransferase: I6J39_28655.

Name of this pathway: Teichoic acid biosynthesis - Streptomyces californicus
KEGG pathway scal00552
Class: Metabolism > Glycan biosynthesis and metabolism

Teichoic acids (TAs) are a class of cell surface glycopolymers found in the cell wall of Gram-positive bacteria. They are anionic polymers consisting of glycerol phosphate (GroP) or ribitol phosphate (RboP) repeat units linked by phosphodiester bonds. There are two types of teichoic acids: wall teichoic acid (WTA), which is attached to peptidoglycan by a disaccharide linkage unit, and lipoteichoic acid (LTA), which is attached to the plasma membrane by the Glc-DAG anchor. The repat units of both WTA and LTA may further be modified by glycosyl residues and/or D-alanine esters, generating structural variations.
